# Phytohormone action > auxin > conjugation and degradation

Organism: Lolium perenne
Source: MapMan bin assignment (PLAZA 5.0)

Phytohormone action > auxin > conjugation and degradation > indole-3-acetic acid-amido synthetase (7):
V3.Lp_chr1_0G16830, V3.Lp_chr4_0G1976, V3.Lp_chr4_0G17334, V3.Lp_chr3_0G18900, V3.Lp_chr3_0G16570, V3.Lp_chr2_0G5740, V3.Lp_chr5_0G16228

Phytohormone action > auxin > conjugation and degradation > indole-3-acetic acid carboxyl methyltransferase (MES17) (1):
V3.Lp_chr4_0G12690

Phytohormone action > auxin > conjugation and degradation > indole-3-acetic acid dioxygenase (2):
V3.Lp_chr2_0G15794 V3.Lp_chr6_0G10800

Identifier: 11.2.3
Parent bin: Phytohormone action > auxin
Child terms with annotated genes: Phytohormone action > auxin > conjugation and degradation > indole-3-acetic acid-amido synthetase (7); Phytohormone action > auxin > conjugation and degradation > indole-3-acetic acid carboxyl methyltransferase (MES17) (1); Phytohormone action > auxin > conjugation and degradation > indole-3-acetic acid dioxygenase (2)
